Organism: Candidatus Bandiella numerosa, genome GCF_029981845.1 (Alphaproteobacteria); 10 of 16 orthologous groups of one pathway present.

- GltA, Citrate synthase (COG0372; EC 2.3.3.16): N3Z17_RS00185 (WP_282472012.1, 424 aa)
  oxaloacetate + acetyl-CoA + H2O = citrate + CoA + H(+)
- AcnA, Aconitase A (COG1048; EC 4.2.1.3): N3Z17_RS01370 (WP_282472232.1, 875 aa)
  citrate = D-threo-isocitrate
- LeuB, Isocitrate dehydrogenase (COG0473; EC 1.1.1.42): N3Z17_RS00865 (WP_282472140.1, 476 aa)
  D-threo-isocitrate + NADP(+) = 2-oxoglutarate + CO2 + NADPH
- SucA, 2-oxoglutarate dehydrogenase complex, dehydrogenase (E1) component (COG0567; EC 1.2.4.2): N3Z17_RS00450 (WP_282472059.1, 943 aa)
  N(6)-[(R)-lipoyl]-L-lysyl-[protein] + 2-oxoglutarate + H(+) = N(6)-[(R)-S(8)-succinyldihydrolipoyl]-L-lysyl-[protein] + CO2
- SucD, Succinyl-CoA synthetase, alpha subunit (COG0074; EC 6.2.1.5): N3Z17_RS02445 (WP_282472425.1, 289 aa)
  succinate + ATP + CoA = succinyl-CoA + ADP + phosphate
- SucC, Succinyl-CoA synthetase, beta subunit (COG0045; EC 6.2.1.5): N3Z17_RS02450 (WP_282472426.1, 386 aa)
  succinate + ATP + CoA = succinyl-CoA + ADP + phosphate
- SdhA, Succinate dehydrogenase, flavoprotein subunit (COG1053; EC 1.3.5.1): N3Z17_RS02555 (WP_282472446.1, 598 aa)
  a quinone + succinate = fumarate + a quinol
- SdhB/FrdB, Succinate dehydrogenase, Fe-S protein subunit (COG0479; EC 1.3.5.1): N3Z17_RS01815 (WP_282472310.1, 259 aa)
  a quinone + succinate = fumarate + a quinol
- FumC, Fumarase hydratase, class II (COG0114; EC 4.2.1.2): N3Z17_RS05320 (WP_282472639.1, 465 aa)
  (S)-malate = fumarate + H2O
- Mdh, Malate dehydrogenase (COG0039; EC 1.1.1.37): N3Z17_RS00645 (WP_282472096.1, 316 aa)
  (S)-malate + NAD(+) = oxaloacetate + NADH + H(+)
Not found in this genome: AcnB (COG1049), Icd (COG0538), IcdM (COG2838), TtdA (COG1951), FumA (COG1838), AllD (COG2055)

Pathway or system: TCA cycle.
